# Carbohydrate metabolism > nucleotide sugar biosynthesis > UDP-N-acetylglucosamine biosynthesis > de novo biosynthesis > N-acetylglucosamine-phosphate mutase

Organism: Arabidopsis thaliana
Source: MapMan bin assignment (PLAZA 5.0)

Genes assigned to this bin (1):
- DRT101 (phosphoglucosamine mutase-like protein)

Identifier: 3.13.9.1.3
Parent bin: Carbohydrate metabolism > nucleotide sugar biosynthesis > UDP-N-acetylglucosamine biosynthesis > de novo biosynthesis
